# Pentose phosphate pathway - Malassezia vespertilionis
KEGG pathway mves00030
Organism: Malassezia vespertilionis (Eukaryotes > Fungi > Basidiomycetes > Malasseziomycetes)
Projected from a reference pathway through KEGG orthologs, so not all of it need apply to this organism.
Only part of this genome's gene assignments is listed here.
Class: Metabolism > Carbohydrate metabolism

Pentose phosphate pathway, oxidative phase, glucose-6P => ribulose-5P (module M00006, complete in this genome):
1) beta-D-Glucose 6-phosphate => D-Glucono-1,5-lactone 6-phosphate. beta-D-Glucose 6-phosphate + NADP+ <=> D-Glucono-1,5-lactone 6-phosphate + NADPH + H+ (R02736, EC 1.1.1.363, 1.1.1.49). Catalysed by glucose-6-phosphate 1-dehydrogenase: MVES1_003899 (80903410). Alternatively: beta-D-Glucose 6-phosphate + NAD+ <=> D-Glucono-1,5-lactone 6-phosphate + NADH + H+ (R10907, EC 1.1.1.363). Catalysed by glucose-6-phosphate 1-dehydrogenase: MVES1_003899.
2) D-Glucono-1,5-lactone 6-phosphate => 6-Phospho-D-gluconate. D-Glucono-1,5-lactone 6-phosphate + H2O <=> 6-Phospho-D-gluconate (R02035, EC 3.1.1.31). Catalysed by 6-phosphogluconolactonase: SOL1 (80900199).
3) 6-Phospho-D-gluconate => D-Ribulose 5-phosphate. 6-Phospho-D-gluconate + NADP+ <=> D-Ribulose 5-phosphate + CO2 + NADPH + H+ (R01528, EC 1.1.1.44). Catalysed by 6-phosphogluconate dehydrogenase: MVES1_003451 (80902962). Alternatively: 6-Phospho-D-gluconate + NAD+ <=> D-Ribulose 5-phosphate + CO2 + NADH + H+ (R10221, EC 1.1.1.343). Catalysed by 6-phosphogluconate dehydrogenase: MVES1_003451.

Further reactions:
- D-Ribulose 5-phosphate <=> D-Ribose 5-phosphate. D-Ribose 5-phosphate <=> D-Ribulose 5-phosphate (R01056, EC 5.3.1.6). Catalysed by ribose 5-phosphate isomerase A: RKI1 (80903504).
- D-Ribose 5-phosphate <=> 5-Phospho-alpha-D-ribose 1-diphosphate. ATP + D-Ribose 5-phosphate <=> AMP + 5-Phospho-alpha-D-ribose 1-diphosphate (R01049, EC 2.7.6.1). Catalysed by ribose-phosphate pyrophosphokinase: MVES1_000300 (80899807), MVES1_000988 (80900495).
- alpha-D-Ribose 1-phosphate <=> D-Ribose 5-phosphate (R01057, EC 5.4.2.2). Catalysed by phosphoglucomutase: PGM2 (80902526).

Modules complete in this genome:
- PRPP biosynthesis, ribose-5P => PRPP (M00005)
- Pentose phosphate pathway, oxidative phase, glucose-6P => ribulose-5P (M00006)
- Pentose phosphate pathway, non-oxidative phase, fructose-6P => ribose-5P (M00007)
